Organism: Piscinibacter XHJ-5, genome GCF_029855045.1 (Betaproteobacteria); 8 of 9 orthologous groups of one pathway present.

- NadB, Aspartate oxidase (COG0029; EC 1.4.3.16): P7V53_RS12025 (WP_280155707.1, 546 aa)
  L-aspartate + O2 = iminosuccinate + H2O2
- NadA, Quinolinate synthase (COG0379; EC 2.5.1.72): P7V53_RS12040 (WP_280155710.1, 368 aa)
  iminosuccinate + dihydroxyacetone phosphate = quinolinate + phosphate + 2 H2O + H(+)
- NadC, Nicotinate-nucleotide pyrophosphorylase (COG0157; EC 2.4.2.19): P7V53_RS12035 (WP_280155709.1, 294 aa)
  nicotinate beta-D-ribonucleotide + CO2 + diphosphate = quinolinate + 5-phospho-alpha-D-ribose 1-diphosphate + 2 H(+)
- PncB, Nicotinate phosphoribosyltransferase (COG1488; EC 6.3.4.21): P7V53_RS03805 (WP_280154149.1, 394 aa)
  5-phospho-alpha-D-ribose 1-diphosphate + nicotinate + ATP + H2O = nicotinate beta-D-ribonucleotide + ADP + phosphate + diphosphate
- NadD, Nicotinate mononucleotide adenylyltransferase (COG1057; EC 2.7.7.18): P7V53_RS08110 (WP_280154978.1, 200 aa)
  nicotinate beta-D-ribonucleotide + ATP + H(+) = deamido-NAD(+) + diphosphate
- NadE, NAD+ synthase (COG0171; EC 6.3.1.5): P7V53_RS03020 (WP_280153996.1, 330 aa), P7V53_RS15080 (WP_280156289.1, 684 aa)
  deamido-NAD(+) + NH4(+) + ATP = AMP + diphosphate + NAD(+) + H(+)
- PncC, Nicotinamide mononucleotide deamidase (COG1546; EC 3.5.1.42): P7V53_RS30165 (WP_280153165.1, 167 aa)
  beta-nicotinamide D-ribonucleotide + H2O = nicotinate beta-D-ribonucleotide + NH4(+)
- NadR3, Ribosylnicotinamide kinase (COG3172; EC 2.7.1.22): P7V53_RS17750 (WP_280150797.1, 207 aa)
  beta-nicotinamide D-riboside + ATP = beta-nicotinamide D-ribonucleotide + ADP + H(+)
Not found in this genome: NadR (COG1056)

Pathway or system: NAD biosynthesis.
